CMP-3-deoxy-D-manno-octulosonate biosynthesis in Bartonella callosciuri

Class: Nucleotide-sugar biosynthesis. Proteins placed by automatic annotation (unreviewed entries).

Sub-pathway: CMP-3-deoxy-D-manno-octulosonate from 3-deoxy-D-manno-octulosonate and CTP
Step 1 of 1: 3-deoxy-manno-octulosonate cytidylyltransferase (EC 2.7.7.38). Genes: kdsB (HNQ69_000521, A0A840NNE9)
  3-deoxy-alpha-D-manno-oct-2-ulosonate + CTP = CMP-3-deoxy-beta-D-manno-octulosonate + diphosphate [RHEA:23448]
